# Atrazine degradation - Cronobacter turicensis
KEGG pathway ctu00791
Organism: Cronobacter turicensis (Prokaryotes > Bacteria > Enterobacteria > Cronobacter)
Derived from the reference map by orthology, which does not show that the pathway is active here.
Class: Metabolism > Xenobiotics biodegradation and metabolism

## Reactions
- Urea => Urea-1-carboxylate. ATP + Urea + HCO3- <=> ADP + Orthophosphate + Urea-1-carboxylate (R00774, EC 6.3.4.6). Catalysed by urea/guanidine carboxylase: DUR1 (CTU_21860).
- Urea-1-carboxylate => CO2. Urea-1-carboxylate + H2O <=> 2 CO2 + 2 Ammonia (R00005, EC 3.5.1.54). Catalysed by allophanate hydrolase: CTU_21870.
- ATP + Guanidine + HCO3- <=> ADP + Orthophosphate + Carboxyguanidine (R13626, EC 6.3.4.26). Catalysed by urea/guanidine carboxylase: DUR1.
